One subsystem of EMBL GEMs Agarivorans gilvus WH0801, a genome-scale metabolic model of Agarivorans gilvus WH0801: 6 reactions and 6 genes.
The model file names no subsystems; reactions are grouped by the subsystem or pathway that their identifiers have in BiGG, VMH, KEGG or MetaCyc, so a group may be only a fragment of its pathway.

1. Lysine oxygenase, EC 1.13.12.2
   L-Lysine + O2 → CO2 + H+ + H2O + 5-Aminopentanamide  (cytosol)

2. APENTAMAH, EC 3.5.1.30
   H2O + 5-Aminopentanamide → 5-Aminopentanoate + Ammonia  (cytosol)
   Genes: WP_055734331.1

3. 5-aminopentanoate:2-oxoglutarate aminotransferase, EC 2.6.1.48
   2-Oxoglutarate + 5-Aminopentanoate ⇌ L-Glutamate + 5-Oxopentanoate  (cytosol)
   Genes: WP_055731558.1

4. Glutarate-semialdehyde:NAD+ oxidoreductase, EC 1.2.1.20
   H2O + NAD+ + 5-Oxopentanoate → 2 H+ + NADH + Glutarate  (cytosol)
   Genes: WP_055731557.1 or WP_055731843.1 or WP_055734877.1

5. Glutaryl-CoA synthetase, EC 6.2.1.6
   ATP + CoA + Glutarate → ADP + Phosphate + Glutaryl-CoA  (cytosol)
   Genes: WP_055731954.1

6. Glutaryl-CoA dehydrogenase (citosol), EC 1.3.99.7
   FAD + H+ + Glutaryl-CoA → Crotonoyl-CoA + CO2 + FADH2  (cytosol)

Subsystem: Lysine metabolism